MapMan bin: Protein homeostasis > autophagy > nucleation complexes > phosphatidylinositol 3-kinase component VPS34/PI3K
Species: Oryza brachyantha
Database: MapMan bin assignment (PLAZA 5.0)
Identifier: 19.3.2.1
Parent bin: Protein homeostasis > autophagy > nucleation complexes

Genes assigned to this bin (1):
- LOC102711258 (phosphatidylinositol 3-kinase, root isoform)
